Organism: Pseudoalteromonas tunicata D2. Proteins placed by automatic annotation (unreviewed entries).

Member: D-alanine--D-alanine ligase (EC 6.3.2.4). Genes: ddl (PTD2_07369, A4C8C9)
  2 D-alanine + ATP = D-alanyl-D-alanine + ADP + phosphate + H(+) [RHEA:11224]
Member: UDP-N-acetylmuramate dehydrogenase (EC 1.3.1.98). Genes: murB (PTD2_00517, A4CF98)
  UDP-N-acetyl-alpha-D-muramate + NADP(+) = UDP-N-acetyl-3-O-(1-carboxyvinyl)-alpha-D-glucosamine + NADPH + H(+) [RHEA:12248]
Member: glutamate racemase (EC 5.1.1.3). Genes: murI (PTD2_09602, A4CFR3)
  L-glutamate = D-glutamate [RHEA:12813]
Member: UDP-N-acetylmuramoyl-L-alanine--D-glutamate ligase (EC 6.3.2.9). Genes: murD (PTD2_07349, A4C8C5)
  UDP-N-acetyl-alpha-D-muramoyl-L-alanine + D-glutamate + ATP = UDP-N-acetyl-alpha-D-muramoyl-L-alanyl-D-glutamate + ADP + phosphate + H(+) [RHEA:16429]
Member: UDP-N-acetylglucosamine 1-carboxyvinyltransferase (EC 2.5.1.7). Genes: murA (PTD2_17182, A4CF19)
  phosphoenolpyruvate + UDP-N-acetyl-alpha-D-glucosamine = UDP-N-acetyl-3-O-(1-carboxyvinyl)-alpha-D-glucosamine + phosphate [RHEA:18681]
Member: UDP-N-acetylmuramate--L-alanine ligase (EC 6.3.2.8). Genes: murC (PTD2_07364, A4C8C8)
  UDP-N-acetyl-alpha-D-muramate + L-alanine + ATP = UDP-N-acetyl-alpha-D-muramoyl-L-alanine + ADP + phosphate + H(+) [RHEA:23372]
Member: UDP-N-acetylmuramoyl-L-alanyl-D-glutamate--2,6-diaminopimelate ligase (EC 6.3.2.13). Genes: murE (PTD2_07334, A4C8C2)
  UDP-N-acetyl-alpha-D-muramoyl-L-alanyl-D-glutamate + meso-2,6-diaminopimelate + ATP = UDP-N-acetyl-alpha-D-muramoyl-L-alanyl-gamma-D-glutamyl-meso-2,6-diaminopimelate + ADP + phosphate + H(+) [RHEA:23676]
Member: peptidoglycan glycosyltransferase (EC 2.4.99.28). Genes: PTD2_12799 (A4C6U4), ftsW (PTD2_07354, A4C8C6), mrdB (PTD2_16122, A4CDD9), PTD2_16501 (A4CEN4)
  [GlcNAc-(1->4)-Mur2Ac(oyl-L-Ala-gamma-D-Glu-L-Lys-D-Ala-D-Ala)](n)-di-trans,octa-cis-undecaprenyl diphosphate + beta-D-GlcNAc-(1->4)-Mur2Ac(oyl-L-Ala-gamma-D-Glu-L-Lys-D-Ala-D-Ala)-di-trans,octa-cis-undecaprenyl diphosphate = [GlcNAc-(1->4)-Mur2Ac(oyl-L-Ala-gamma-D-Glu-L-Lys-D-Ala-D-Ala)](n+1)-di-trans,octa-cis-undecaprenyl diphosphate + di-trans,octa-cis-undecaprenyl diphosphate + H(+) [RHEA:23708]
Member: UDP-N-acetylmuramoyl-tripeptide--D-alanyl-D-alanine ligase (EC 6.3.2.10). Genes: murF (PTD2_07339, A4C8C3)
  D-alanyl-D-alanine + UDP-N-acetyl-alpha-D-muramoyl-L-alanyl-gamma-D-glutamyl-meso-2,6-diaminopimelate + ATP = UDP-N-acetyl-alpha-D-muramoyl-L-alanyl-gamma-D-glutamyl-meso-2,6-diaminopimeloyl-D-alanyl-D-alanine + ADP + phosphate + H(+) [RHEA:28374]
Member: phospho-N-acetylmuramoyl-pentapeptide-transferase (EC 2.7.8.13). Genes: mraY (PTD2_07344, A4C8C4)
  UDP-N-acetyl-alpha-D-muramoyl-L-alanyl-gamma-D-glutamyl-meso-2,6-diaminopimeloyl-D-alanyl-D-alanine + di-trans,octa-cis-undecaprenyl phosphate = di-trans,octa-cis-undecaprenyl diphospho-N-acetyl-alpha-D-muramoyl-L-alanyl-D-glutamyl-meso-2,6-diaminopimeloyl-D-alanyl-D-alanine + UMP [RHEA:28386]
Member: undecaprenyldiphospho-muramoylpentapeptide beta-N-acetylglucosaminyltransferase (EC 2.4.1.227). Genes: murG (PTD2_07359, A4C8C7)
  di-trans,octa-cis-undecaprenyl diphospho-N-acetyl-alpha-D-muramoyl-L-alanyl-D-glutamyl-meso-2,6-diaminopimeloyl-D-alanyl-D-alanine + UDP-N-acetyl-alpha-D-glucosamine = di-trans,octa-cis-undecaprenyl diphospho-[N-acetyl-alpha-D-glucosaminyl-(1->4)]-N-acetyl-alpha-D-muramoyl-L-alanyl-D-glutamyl-meso-2,6-diaminopimeloyl-D-alanyl-D-alanine + UDP + H(+) [RHEA:31227]
Other members. Genes: murJ (PTD2_11484, A4C631), ftsI (PTD2_07329, A4C8C1), PTD2_21677 (A4CAR1), PTD2_16112 (A4CDD7), mrdA (PTD2_16127, A4CDE0)

Pathway: peptidoglycan biosynthesis (cell wall biogenesis) in Pseudoalteromonas tunicata D2.
